Glyoxylate and dicarboxylate metabolism in Intestinirhabdus alba

Class: Carbohydrate metabolism. Proteins placed by automatic annotation (unreviewed entries).

Member: 2-dehydro-3-deoxy-phosphogluconate aldolase (EC 4.1.2.14); (4S)-4-hydroxy-2-oxoglutarate aldolase (EC 4.1.3.42). Genes: eda (GJV78_19260, A0A6L6ITH3)
  2-dehydro-3-deoxy-6-phospho-D-gluconate = D-glyceraldehyde 3-phosphate + pyruvate [RHEA:17089]
  (4S)-4-hydroxy-2-oxoglutarate = glyoxylate + pyruvate [RHEA:35639]
